L-methionine biosynthesis via de novo pathway in Salmonella enterica subsp. enterica serovar Typhimurium

Class: Amino-acid biosynthesis. Proteins placed by automatic annotation (unreviewed entries).

Sub-pathway: L-homoserine from L-aspartate
Step 1 of 3: aspartate kinase (EC 2.7.2.4). Genes: thrA (E5G7S9)
  L-aspartate + ATP = 4-phospho-L-aspartate + ADP [RHEA:23776]
